One subsystem of EMBL GEMs Nitratireductor indicus C115, a genome-scale metabolic model of Nitratireductor indicus C115: 10 reactions and 15 genes.
The model file names no subsystems; reactions are grouped by the subsystem or pathway that their identifiers have in BiGG, VMH, KEGG or MetaCyc, so a group may be only a fragment of its pathway.

reaction | equation | compartment | EC | gene rule | PMID
D-serine dehydrogenase | Nicotinamide adenine dinucleotide phosphate + D-Serine ⇌ 2-Aminomalonate semialdehyde + H+ + Nicotinamide adenine dinucleotide phosphate - reduced | cytosol | - | WP_009449668.1 | -
L-serine dehydrogenase | Nicotinamide adenine dinucleotide phosphate + L-Serine ⇌ 2-Aminomalonate semialdehyde + H+ + Nicotinamide adenine dinucleotide phosphate - reduced | cytosol | 1.1.1.276 | WP_009449668.1 | -
Glycerate kinase | ATP + (R)-Glycerate → D-Glycerate 2-phosphate + ADP + H+ | cytosol | 2.7.1.31 | WP_009756474.1 | -
Phosphoglycerate dehydrogenase | 3-Phospho-D-glycerate + Nicotinamide adenine dinucleotide → 3-Phosphohydroxypyruvate + H+ + Nicotinamide adenine dinucleotide - reduced | cytosol | 1.1.1.95 | WP_009449995.1 or WP_009450716.1 or WP_009451104.1 or WP_009451290.1 or WP_009452691.1 | -
Phosphoserine transaminase | 3-Phosphohydroxypyruvate + L-Glutamate → 2-Oxoglutarate + O-Phospho-L-serine | cytosol | 2.6.1.52 | WP_009450717.1 | -
Phosphoserine phosphatase (L-serine) | H2O + O-Phospho-L-serine → Phosphate + L-Serine | cytosol | 3.1.3.3 | WP_009449546.1 | -
Glycine hydroxymethyltransferase, reversible | L-Serine + 5,6,7,8-Tetrahydrofolate ⇌ Glycine + H2O + 5,10-Methylenetetrahydrofolate | cytosol | 2.1.2.1 | WP_009449463.1 or WP_009450171.1 | -
Glycine C-acetyltransferase | Acetyl-CoA + Glycine ⇌ L-2-Amino-3-oxobutanoate + Coenzyme A | cytosol | 2.3.1.37 | WP_009451618.1 | -
L-serine deaminase | L-Serine → Ammonium + Pyruvate | cytosol | 4.3.1.19 | WP_009755913.1 | -
L-threonine dehydrogenase | Nicotinamide adenine dinucleotide + L-Threonine → L-2-Amino-3-oxobutanoate + H+ + Nicotinamide adenine dinucleotide - reduced | cytosol | 1.1.1.103 | WP_009449338.1 or WP_040672907.1 | -

Subsystem: Glycine and Serine Metabolism